One subsystem of Path2Models BMID000000140751, a genome-scale metabolic model of Geobacillus sp. (strain Y4.1MC1): 1 reaction and 6 genes.
The model assigns no subsystems; reactions are grouped by the KEGG pathway of their KEGG reaction, so a group may be only a fragment of its pathway. Arrows are two-way because the pipeline did not curate directions.

1. Acetyl-CoA:carbon-dioxide ligase (ADP-forming), EC 6.4.1.2
   H(+) + malonyl-CoA(5-) + ADP + phosphate ⇌ acetyl-CoA(4-) + ATP + bicarbonate  (intracellular)
   Genes: GY4MC1_0826 or GY4MC1_0827 or GY4MC1_1169 or GY4MC1_1170 or GY4MC1_1700 or GY4MC1_1701
   KEGG R00742

Subsystem: Aflatoxin biosynthesis